IMP biosynthesis via de novo pathway in Candidatus Liberibacter africanus PTSAPSY

Class: Purine metabolism. Proteins placed by automatic annotation (unreviewed entries).

Sub-pathway: IMP from 5-formamido-1-(5-phospho-D-ribosyl)imidazole-4-carboxamide
Step 1 of 1: IMP cyclohydrolase (EC 3.5.4.10); phosphoribosylaminoimidazolecarboxamide formyltransferase (EC 2.1.2.3). Genes: purH (G293_03120, A0A0G3I909)
  IMP + H2O = 5-formamido-1-(5-phospho-D-ribosyl)imidazole-4-carboxamide [RHEA:18445]
  (6R)-10-formyltetrahydrofolate + 5-amino-1-(5-phospho-beta-D-ribosyl)imidazole-4-carboxamide = 5-formamido-1-(5-phospho-D-ribosyl)imidazole-4-carboxamide + (6S)-5,6,7,8-tetrahydrofolate [RHEA:22192]

Sub-pathway: N(1)-(5-phospho-D-ribosyl)glycinamide from 5-phospho-alpha-D-ribose 1-diphosphate
Step 1 of 2: amidophosphoribosyltransferase (EC 2.4.2.14). Genes: purF (G293_01355, A0A0G3I642)
  5-phospho-beta-D-ribosylamine + L-glutamate + diphosphate = 5-phospho-alpha-D-ribose 1-diphosphate + L-glutamine + H2O [RHEA:14905]
Step 2 of 2: phosphoribosylamine--glycine ligase (EC 6.3.4.13). Genes: purD (G293_00445, A0A0G3I1K6)
  5-phospho-beta-D-ribosylamine + glycine + ATP = N(1)-(5-phospho-beta-D-ribosyl)glycinamide + ADP + phosphate + H(+) [RHEA:17453]

Sub-pathway: N(2)-formyl-N(1)-(5-phospho-D-ribosyl)glycinamide from N(1)-(5-phospho-D-ribosyl)glycinamide (10-formyl THF route)
Step 1 of 1: phosphoribosylglycinamide formyltransferase 1 (EC 2.1.2.2). Genes: purN (G293_03535, A0A0G3I4X9)
  N(1)-(5-phospho-beta-D-ribosyl)glycinamide + (6R)-10-formyltetrahydrofolate = N(2)-formyl-N(1)-(5-phospho-beta-D-ribosyl)glycinamide + (6S)-5,6,7,8-tetrahydrofolate + H(+) [RHEA:15053]

Sub-pathway: 5-amino-1-(5-phospho-D-ribosyl)imidazole from N(2)-formyl-N(1)-(5-phospho-D-ribosyl)glycinamide
Step 1 of 2: phosphoribosylformylglycinamidine synthase (EC 6.3.5.3). Genes: purL (G293_04625, A0A0G3I5K8), purS (G293_04635, A0A0G3I9R9)
  N(2)-formyl-N(1)-(5-phospho-beta-D-ribosyl)glycinamide + L-glutamine + ATP + H2O = 2-formamido-N(1)-(5-O-phospho-beta-D-ribosyl)acetamidine + L-glutamate + ADP + phosphate + H(+) [RHEA:17129]
Step 1 of 2: phosphoribosylformylglycinamidine synthase (EC 6.3.5.3); glutaminase (EC 3.5.1.2). Genes: purQ (G293_04630, A0A0G3I3T8)
  N(2)-formyl-N(1)-(5-phospho-beta-D-ribosyl)glycinamide + L-glutamine + ATP + H2O = 2-formamido-N(1)-(5-O-phospho-beta-D-ribosyl)acetamidine + L-glutamate + ADP + phosphate + H(+) [RHEA:17129]
  L-glutamine + H2O = L-glutamate + NH4(+) [RHEA:15889]
Step 2 of 2: phosphoribosylformylglycinamidine cyclo-ligase (EC 6.3.3.1). Genes: purM (G293_03540, A0A0G3I372)
  2-formamido-N(1)-(5-O-phospho-beta-D-ribosyl)acetamidine + ATP = 5-amino-1-(5-phospho-beta-D-ribosyl)imidazole + ADP + phosphate + H(+) [RHEA:23032]

Sub-pathway: 5-amino-1-(5-phospho-D-ribosyl)imidazole-4-carboxylate from 5-amino-1-(5-phospho-D-ribosyl)imidazole (N5-CAIR route)
Step 1 of 2: 5-(carboxyamino)imidazole ribonucleotide synthase (EC 6.3.4.18). Genes: purK (G293_04090, A0A0G3I9J7)
  5-amino-1-(5-phospho-beta-D-ribosyl)imidazole + hydrogencarbonate + ATP = 5-carboxyamino-1-(5-phospho-D-ribosyl)imidazole + ADP + phosphate + 2 H(+) [RHEA:19317]
Step 2 of 2: 5-(carboxyamino)imidazole ribonucleotide mutase (EC 5.4.99.18). Genes: purE (G293_04095, A0A0G3I7F3)
  5-carboxyamino-1-(5-phospho-D-ribosyl)imidazole + H(+) = 5-amino-1-(5-phospho-D-ribosyl)imidazole-4-carboxylate [RHEA:13193]

Sub-pathway: 5-amino-1-(5-phospho-D-ribosyl)imidazole-4-carboxamide from 5-amino-1-(5-phospho-D-ribosyl)imidazole-4-carboxylate
Step 1 of 2: phosphoribosylaminoimidazolesuccinocarboxamide synthase (EC 6.3.2.6). Genes: purC (G293_03910, A0A0G3I3H6), purC (G293_04640, A0A0G3I7P5)
  5-amino-1-(5-phospho-D-ribosyl)imidazole-4-carboxylate + L-aspartate + ATP = (2S)-2-[5-amino-1-(5-phospho-beta-D-ribosyl)imidazole-4-carboxamido]succinate + ADP + phosphate + 2 H(+) [RHEA:22628]
Step 2 of 2: adenylosuccinate lyase (EC 4.3.2.2). Genes: G293_04645 (A0A0G3I3U4)
  (2S)-2-[5-amino-1-(5-phospho-beta-D-ribosyl)imidazole-4-carboxamido]succinate = 5-amino-1-(5-phospho-beta-D-ribosyl)imidazole-4-carboxamide + fumarate [RHEA:23920]
  N(6)-(1,2-dicarboxyethyl)-AMP = fumarate + AMP [RHEA:16853]
